Oxidative phosphorylation - Actinopolyspora erythraea
KEGG pathway aey00190
Organism: Actinopolyspora erythraea (Prokaryotes > Bacteria > Actinomycetota > Actinopolyspora)
Derived from the reference map by orthology, which does not show that the pathway is active here.
Only part of this genome's gene assignments is listed here.
Class: Metabolism > Energy metabolism

[Reactions]
Succinate + Quinone => Fumarate + Hydroquinone. Quinone + Succinate <=> Hydroquinone + Fumarate (R02164, EC 1.3.5.1). Catalysed by succinate dehydrogenase cytochrome b subunit: sdhC (CDG81_19015).
Ubiquinone + NADH + H+ => Ubiquinol + NAD+. Ubiquinone + NADH + H+ + 4 H+ <=> Ubiquinol + NAD+ + 4 H+ (R11945, EC 7.1.1.2). Catalysed by NADH-quinone oxidoreductase subunit E: CDG81_20460; NADH-quinone oxidoreductase subunit K: CDG81_20430.

[Other genes on the map]
CDG81_00655: cytochrome ubiquinol oxidase subunit I [K00425; EC 7.1.1.7]
cydB (CDG81_00660): cytochrome bd ubiquinol oxidase subunit II [K00426; EC 7.1.1.7]
CDG81_01530: inorganic pyrophosphatase [K01507; EC 3.6.1.1]
atpB (CDG81_05165): F-type H+-transporting ATPase subunit a [K02108]
CDG81_05170: ATP F0F1 synthase subunit C [K02110]
atpD (CDG81_05195): F-type H+/Na+-transporting ATPase subunit beta [K02112; EC 7.1.2.2, 7.2.2.1]
CDG81_05200: F0F1 ATP synthase subunit epsilon [K02114]
CDG81_05190: F0F1 ATP synthase subunit gamma [K02115]
CDG81_05545: protoheme IX farnesyltransferase [K02257; EC 2.5.1.141]
ctaD (CDG81_16760): cytochrome c oxidase subunit I [K02274; EC 7.1.1.9]
ctaD (CDG81_21200): cytochrome c oxidase subunit I [K02274; EC 7.1.1.9]
coxB (CDG81_16270): cytochrome c oxidase subunit II [K02275; EC 7.1.1.9]
CDG81_16265: cytochrome C oxidase subunit IV [K27109; EC 7.1.1.9]

[Modules complete in this genome]
NADH:quinone oxidoreductase, prokaryotes (M00144)
Succinate dehydrogenase, prokaryotes (M00149)
Cytochrome c oxidase, prokaryotes (M00155)
F-type ATPase, prokaryotes and chloroplasts (M00157)
